Organism: Gossypium hirsutum
Source: MapMan bin assignment (PLAZA 5.0)

Genes assigned to this bin (6):
Gohir.A05G093400, Gohir.A07G100300, Gohir.A13G226800, Gohir.D05G093900, Gohir.D07G104400, Gohir.D13G232100

MapMan bin: Protein translocation > chloroplast > outer envelope TOC translocation system > translocation channel (Toc75-III)
Identifier: 23.1.2.1
Parent bin: Protein translocation > chloroplast > outer envelope TOC translocation system
